One subsystem of SRR22360824_bin.21 (ParkinsonLab/Chicken_microbiome), a genome-scale metabolic model of Candidatus Gallimonas gallistercoris: 6 reactions and 6 genes.

1. alpha-amylase, EC 3.2.1.1
   Starch <=> Dextrin  (cytosol)
   Genes: k141_103908_24003_25292 or k141_22746_36226_38505 or k141_40304_31513_32802

2. alpha or beta glcosidase (acting on maltotridecaose), EC 3.2.1.1
   6 H2O + Maltotridecaose-e0 => D-Glucose + 6 Maltose  (extracellular space)
   Genes: k141_86936_532_1860

3. Maltose-ABC transport, EC 3.6.3.18, 3.6.3.19, 3.A.1.1.-
   H2O [cytosol] + ATP [cytosol] + Maltose [extracellular space] => H+ [cytosol] + Maltose [cytosol] + ADP [cytosol] + Phosphate [cytosol]
   Genes: k141_103010_10220_9294 or k141_155902_8172_6592

4. alpha or beta glcosidase (acting on maltooctaose), EC 3.2.1.1
   3 H2O + Maltooctaose-e0 => 4 Maltose  (extracellular space)
   Genes: k141_86936_532_1860

5. alpha or beta glcosidase (acting on maltohexose), EC 3.2.1.1
   2 H2O + Maltohexaose-e0 => 3 Maltose  (extracellular space)
   Genes: k141_86936_532_1860

6. alpha or beta glcosidase (acting on maltoundecaose), EC 3.2.1.1
   5 H2O + Maltoundecaose-e0 => D-Glucose + 5 Maltose  (extracellular space)
   Genes: k141_103908_24003_25292 or k141_22746_36226_38505 or k141_40304_31513_32802

Subsystem: EXC-STARCH-N27